L-valine biosynthesis in Mycolicibacterium neworleansense

Class: Amino-acid biosynthesis. Proteins placed by automatic annotation (unreviewed entries).

Sub-pathway: L-valine from pyruvate
Step 1 of 4: acetolactate synthase (EC 2.2.1.6). Genes: BN2156_00324 (A0A0H5RHL9), BN2156_00489 (A0A0H5RIR9), ilvX (BN2156_00526, A0A0H5RJJ5), ilvB (BN2156_02065, A0A0H5RM29), ilvH (BN2156_02064, A0A0H5S2B7), BN2156_02938 (A0A0H5S4K6)
  2 pyruvate + H(+) = (2S)-2-acetolactate + CO2 [RHEA:25249]
Step 2 of 4: ketol-acid reductoisomerase (NADP(+)) (EC 1.1.1.86); ketol-acid reductoisomerase [NAD(P)(+)] (EC 1.1.1.383). Genes: ilvC (BN2156_02063, A0A0H5RMF1)
  (2R)-2,3-dihydroxy-3-methylbutanoate + NADP(+) = (2S)-2-acetolactate + NADPH + H(+) [RHEA:22068]
  (2R,3R)-2,3-dihydroxy-3-methylpentanoate + NADP(+) = (S)-2-ethyl-2-hydroxy-3-oxobutanoate + NADPH + H(+) [RHEA:13493]
Step 3 of 4: dihydroxy-acid dehydratase (EC 4.2.1.9). Genes: ilvD (BN2156_03922, A0A0H5RSX3)
  (2R)-2,3-dihydroxy-3-methylbutanoate = 3-methyl-2-oxobutanoate + H2O [RHEA:24809]
  (2R,3R)-2,3-dihydroxy-3-methylpentanoate = (S)-3-methyl-2-oxopentanoate + H2O [RHEA:27694]
Step 4 of 4: branched-chain-amino-acid transaminase (EC 2.6.1.42). Genes: BN2156_00599 (A0A0H5RYH9)
  L-isoleucine + 2-oxoglutarate = (S)-3-methyl-2-oxopentanoate + L-glutamate [RHEA:24801]
  L-valine + 2-oxoglutarate = 3-methyl-2-oxobutanoate + L-glutamate [RHEA:24813]
  L-leucine + 2-oxoglutarate = 4-methyl-2-oxopentanoate + L-glutamate [RHEA:18321]
